Organism: Candidatus Doolittlea endobia. Proteins placed by automatic annotation (unreviewed entries).

Sub-pathway: D-glyceraldehyde 3-phosphate and glycerone phosphate from D-glucose
Step 2 of 4: glucose-6-phosphate isomerase (EC 5.3.1.9). Genes: pgi (MHIR_DE00549, A0A143WT91)
  alpha-D-glucose 6-phosphate = beta-D-fructose 6-phosphate [RHEA:11816]
Step 3 of 4: 6-phosphofructokinase (EC 2.7.1.11). Genes: pfkA (MHIR_DE00287, A0A143WS64)
  beta-D-fructose 6-phosphate + ATP = beta-D-fructose 1,6-bisphosphate + ADP + H(+) [RHEA:16109]
Step 4 of 4: fructose-bisphosphate aldolase (EC 4.1.2.13). Genes: fbaA (MHIR_DE00543, A0A143WSI0)
  beta-D-fructose 1,6-bisphosphate = D-glyceraldehyde 3-phosphate + dihydroxyacetone phosphate [RHEA:14729]

Sub-pathway: D-glyceraldehyde 3-phosphate from glycerone phosphate
Step 1 of 1: triose-phosphate isomerase (EC 5.3.1.1). Genes: tpiA (MHIR_DE00310, A0A143WSN6)
  D-glyceraldehyde 3-phosphate = dihydroxyacetone phosphate [RHEA:18585]

Sub-pathway: pyruvate from D-glyceraldehyde 3-phosphate
Step 2 of 5: phosphoglycerate kinase (EC 2.7.2.3). Genes: pgk (MHIR_DE00544, A0A143WTA5)
  (2R)-3-phosphoglycerate + ATP = (2R)-3-phospho-glyceroyl phosphate + ADP [RHEA:14801]
Step 3 of 5: phosphoglycerate mutase (2,3-diphosphoglycerate-dependent) (EC 5.4.2.11); phosphoglycerate mutase (2,3-diphosphoglycerate-independent) (EC 5.4.2.12). Genes: gpmA (MHIR_DE00560, A0A143WSV0)
  (2R)-2-phosphoglycerate = (2R)-3-phosphoglycerate [RHEA:15901]
Step 4 of 5: phosphopyruvate hydratase (EC 4.2.1.11). Genes: eno (MHIR_DE00154, A0A143WUF1)
  (2R)-2-phosphoglycerate = phosphoenolpyruvate + H2O [RHEA:10164]
Step 5 of 5: pyruvate kinase (EC 2.7.1.40). Genes: pykA (MHIR_DE00337, A0A143WSQ6)
  pyruvate + ATP = phosphoenolpyruvate + ADP + H(+) [RHEA:18157]

Pathway: glycolysis (carbohydrate degradation) in Candidatus Doolittlea endobia.
